RNA biosynthesis > transcriptional regulation > WRKY transcription factor activity > transcription factor (WRKY)
Lolium perenne, MapMan bin assignment (PLAZA 5.0)

Identifier: 15.5.22.1
Parent bin: RNA biosynthesis > transcriptional regulation > WRKY transcription factor activity

Genes assigned to this bin (91):
- V3.Lp_chr1_0G1042
- V3.Lp_chr1_0G11948
- V3.Lp_chr1_0G14346
- V3.Lp_chr1_0G14348
- V3.Lp_chr1_0G14352
- V3.Lp_chr1_0G14512
- V3.Lp_chr1_0G15622
- V3.Lp_chr1_0G17910
- V3.Lp_chr1_0G18378
- V3.Lp_chr1_0G18626
- V3.Lp_chr1_0G18812
- V3.Lp_chr1_0G18882
- V3.Lp_chr1_0G19298
- V3.Lp_chr1_0G19342
- V3.Lp_chr1_0G19344
- V3.Lp_chr1_0G5030
- V3.Lp_chr1_0G5944
- V3.Lp_chr1_0G6476
- V3.Lp_chr1_0G6536
- V3.Lp_chr2_0G12758
- V3.Lp_chr2_0G13770
- V3.Lp_chr2_0G14456
- V3.Lp_chr2_0G15664
- V3.Lp_chr2_0G18664
- V3.Lp_chr2_0G20392
- V3.Lp_chr2_0G20638
- V3.Lp_chr2_0G3154
- V3.Lp_chr2_0G5672
- V3.Lp_chr2_0G6016
- V3.Lp_chr3_0G10990
- V3.Lp_chr3_0G13388
- V3.Lp_chr3_0G13448
- V3.Lp_chr3_0G14096
- V3.Lp_chr3_0G14450
- V3.Lp_chr3_0G16150
- V3.Lp_chr3_0G17168
- V3.Lp_chr3_0G17800
- V3.Lp_chr3_0G17834
- V3.Lp_chr3_0G17838
- V3.Lp_chr3_0G17844
- V3.Lp_chr3_0G17848
- V3.Lp_chr3_0G17858
- V3.Lp_chr3_0G17876
- V3.Lp_chr3_0G18022
- V3.Lp_chr3_0G18466
- V3.Lp_chr3_0G19986
- V3.Lp_chr3_0G26300
- V3.Lp_chr3_0G8560
- V3.Lp_chr3_0G8578
- V3.Lp_chr3_0G8874
- V3.Lp_chr3_0G9592
- V3.Lp_chr4_0G10448
- V3.Lp_chr4_0G17542
- V3.Lp_chr4_0G20990
- V3.Lp_chr4_0G21540
- V3.Lp_chr4_0G3602
- V3.Lp_chr4_0G5092
- V3.Lp_chr4_0G5188
- V3.Lp_chr4_0G534
- V3.Lp_chr4_0G6632
- V3.Lp_chr4_0G8578
- V3.Lp_chr4_0G9370
- V3.Lp_chr5_0G11430
- V3.Lp_chr5_0G11468
- V3.Lp_chr5_0G11476
- V3.Lp_chr5_0G11484
- V3.Lp_chr5_0G11486
- V3.Lp_chr5_0G12956
- V3.Lp_chr5_0G12964
- V3.Lp_chr5_0G1474
- V3.Lp_chr5_0G15222
- V3.Lp_chr5_0G5364
- V3.Lp_chr5_0G8696
- V3.Lp_chr5_0G8700
- V3.Lp_chr5_0G8714
- V3.Lp_chr5_0G8718
- V3.Lp_chr5_0G8722
- V3.Lp_chr5_0G8746
- V3.Lp_chr6_0G12696
- V3.Lp_chr6_0G17090
- V3.Lp_chr6_0G5436
- V3.Lp_chr7_0.1G1110
- V3.Lp_chr7_0.1G11914
- V3.Lp_chr7_0.1G3474
- V3.Lp_chr7_0.1G6148
- V3.Lp_chr7_0.1G6340
- V3.Lp_chr7_0.1G6530
- V3.Lp_chr7_0.1G8630
- V3.Lp_chr7_0.1G870
- V3.Lp_scaffold_572G26
- V3.Lp_scaffold_7385G6
